Cell Envelope Biosynthesis in Thermoanaerobacter italicus Ab9
Subsystem of EMBL GEMs Thermoanaerobacter italicus Ab9, a genome-scale metabolic model of Thermoanaerobacter italicus Ab9. It holds 103 reactions and 37 genes.
The model file names no subsystems; reactions are grouped by the subsystem or pathway that their identifiers have in BiGG, VMH, KEGG or MetaCyc, so a group may be only a fragment of its pathway.

- Acetoacetyl-ACP + H+ + NADPH <-> (3R)-3-Hydroxyacyl-[acyl-carrier protein] + NADP+ in the cytosol. 3-oxoacyl-[acyl-carrier-protein] reductase (n-C4:0) (EC 1.1.1.100), encoded by WP_012994239.1 or WP_012995330.1.
- (3R)-3-Hydroxyacyl-[acyl-carrier protein] -> But-2-enoyl-[acyl-carrier protein] + H2O in the cytosol. 3-hydroxyacyl-[acyl-carrier-protein] dehydratase (n-C4:0) (EC 4.2.1.58), no gene assigned.
- But-2-enoyl-[acyl-carrier protein] + H+ + NADH -> Butyryl-ACP (n-C4:0ACP) + NAD+ in the cytosol. Enoyl-[acyl-carrier-protein] reductase (NADH) (n-C4:0) (EC 2.3.1.-), encoded by WP_012995332.1.
- Butyryl-ACP (n-C4:0ACP) + H+ + Malonyl-[acyl-carrier protein] -> 3-Oxohexanoyl-[acyl-carrier protein] + Acyl carrier protein + CO2 in the cytosol. 3-oxoacyl-[acyl-carrier-protein] synthase (n-C6:0) (EC 2.3.1.86), encoded by WP_012995328.1 or WP_012995333.1.
- 3-Oxohexanoyl-[acyl-carrier protein] + H+ + NADPH <-> (R)-3-Hydroxyhexanoyl-[acyl-carrier protein] + NADP+ in the cytosol. 3-oxoacyl-[acyl-carrier-protein] reductase (n-C6:0) (EC 2.3.1.86), encoded by WP_012994239.1 or WP_012995330.1.
- (R)-3-Hydroxyhexanoyl-[acyl-carrier protein] -> H2O + Trans-Hex-2-enoyl-[acyl-carrier protein] in the cytosol. 3-hydroxyacyl-[acyl-carrier-protein] dehydratase (n-C6:0) (EC 4.2.1.59), no gene assigned.
- H+ + NADH + Trans-Hex-2-enoyl-[acyl-carrier protein] -> Hexanoyl-ACP (n-C6:0ACP) + NAD+ in the cytosol. Enoyl-[acyl-carrier-protein] reductase (NADH) (n-C6:0) (EC 2.3.1.-), encoded by WP_012995332.1.
- H+ + Hexanoyl-ACP (n-C6:0ACP) + Malonyl-[acyl-carrier protein] -> 3-Oxooctanoyl-[acyl-carrier protein] + Acyl carrier protein + CO2 in the cytosol. 3-oxoacyl-[acyl-carrier-protein] synthase (n-C8:0) (EC 2.3.1.86), encoded by WP_012995328.1 or WP_012995333.1.
- 3-Oxooctanoyl-[acyl-carrier protein] + H+ + NADPH <-> (R)-3-Hydroxyoctanoyl-[acyl-carrier protein] + NADP+ in the cytosol. 3-oxoacyl-[acyl-carrier-protein] reductase (n-C8:0) (EC 2.3.1.86), encoded by WP_012994239.1 or WP_012995330.1.
- (R)-3-Hydroxyoctanoyl-[acyl-carrier protein] -> H2O + Trans-Oct-2-enoyl-[acyl-carrier protein] in the cytosol. 3-hydroxyacyl-[acyl-carrier-protein] dehydratase (n-C8:0) (EC 4.2.1.59), no gene assigned.
- H+ + NADH + Trans-Oct-2-enoyl-[acyl-carrier protein] -> NAD+ + Octanoyl-ACP (n-C8:0ACP) in the cytosol. Enoyl-[acyl-carrier-protein] reductase (NADH) (n-C8:0) (EC 2.3.1.-), encoded by WP_012995332.1.
- H+ + Malonyl-[acyl-carrier protein] + Octanoyl-ACP (n-C8:0ACP) -> 3-Oxodecanoyl-[acyl-carrier protein] + Acyl carrier protein + CO2 in the cytosol. 3-oxoacyl-[acyl-carrier-protein] synthase (n-C10:0) (EC 2.3.1.86), encoded by WP_012995328.1 or WP_012995333.1.
- 3-Oxodecanoyl-[acyl-carrier protein] + H+ + NADPH <-> (R)-3-Hydroxydecanoyl-[acyl-carrier protein] + NADP+ in the cytosol. 3-oxoacyl-[acyl-carrier-protein] reductase (n-C10:0) (EC 2.3.1.86), encoded by WP_012994239.1 or WP_012995330.1.
- (R)-3-Hydroxydecanoyl-[acyl-carrier protein] -> H2O + Trans-Dec-2-enoyl-[acyl-carrier protein] in the cytosol. 3-hydroxyacyl-[acyl-carrier-protein] dehydratase (n-C10:0) (EC 4.2.1.59), no gene assigned.
- H+ + NADH + Trans-Dec-2-enoyl-[acyl-carrier protein] -> Decanoyl-ACP (n-C10:0ACP) + NAD+ in the cytosol. Enoyl-[acyl-carrier-protein] reductase (NADH) (n-C10:0) (EC 2.3.1.-), encoded by WP_012995332.1.
- Decanoyl-ACP (n-C10:0ACP) + H+ + Malonyl-[acyl-carrier protein] -> 3-Oxododecanoyl-[acyl-carrier protein] + Acyl carrier protein + CO2 in the cytosol. 3-oxoacyl-[acyl-carrier-protein] synthase (n-C12:0) (EC 2.3.1.86), encoded by WP_012995328.1 or WP_012995333.1.
- 3-Oxododecanoyl-[acyl-carrier protein] + H+ + NADPH <-> (R)-3-Hydroxydodecanoyl-[acyl-carrier protein] + NADP+ in the cytosol. 3-oxoacyl-[acyl-carrier-protein] reductase (n-C12:0) (EC 2.3.1.86), encoded by WP_012994239.1 or WP_012995330.1.
- (R)-3-Hydroxydodecanoyl-[acyl-carrier protein] -> H2O + Trans-Dodec-2-enoyl-[acyl-carrier protein] in the cytosol. 3-hydroxyacyl-[acyl-carrier-protein] dehydratase (n-C12:0) (EC 4.2.1.59), no gene assigned.
- H+ + NADH + Trans-Dodec-2-enoyl-[acyl-carrier protein] -> Dodecanoyl-ACP (n-C12:0ACP) + NAD+ in the cytosol. Enoyl-[acyl-carrier-protein] reductase (NADH) (n-C12:0) (EC 2.3.1.-), encoded by WP_012995332.1.
- Dodecanoyl-ACP (n-C12:0ACP) + H+ + Malonyl-[acyl-carrier protein] -> 3-Oxotetradecanoyl-[acyl-carrier protein] + Acyl carrier protein + CO2 in the cytosol. 3-oxoacyl-[acyl-carrier-protein] synthase (n-C14:0) (EC 2.3.1.86), encoded by WP_012995328.1 or WP_012995333.1.
- 3-Oxotetradecanoyl-[acyl-carrier protein] + H+ + NADPH <-> (R)-3-Hydroxytetradecanoyl-[acyl-carrier protein] + NADP+ in the cytosol. 3-oxoacyl-[acyl-carrier-protein] reductase (n-C14:0) (EC 2.3.1.86), encoded by WP_012994239.1 or WP_012995330.1.
- (R)-3-Hydroxytetradecanoyl-[acyl-carrier protein] -> H2O + Trans-Tetradec-2-enoyl-[acyl-carrier protein] in the cytosol. 3-hydroxyacyl-[acyl-carrier-protein] dehydratase (n-C14:0) (EC 4.2.1.59), no gene assigned.
- H+ + NADH + Trans-Tetradec-2-enoyl-[acyl-carrier protein] -> Myristoyl-ACP (n-C14:0ACP) + NAD+ in the cytosol. Enoyl-[acyl-carrier-protein] reductase (NADH) (n-C14:0) (EC 2.3.1.-), encoded by WP_012995332.1.
- H+ + Malonyl-[acyl-carrier protein] + Myristoyl-ACP (n-C14:0ACP) -> 3-Oxohexadecanoyl-[acyl-carrier protein] + Acyl carrier protein + CO2 in the cytosol. 3-oxoacyl-[acyl-carrier-protein] synthase (n-C16:0) (EC 2.3.1.86), encoded by WP_012995328.1 or WP_012995333.1.
- 3-Oxohexadecanoyl-[acyl-carrier protein] + H+ + NADPH <-> R-3-hydroxypalmitoyl-[acyl-carrier protein] + NADP+ in the cytosol. 3-oxoacyl-[acyl-carrier-protein] reductase (n-C16:0) (EC 2.3.1.86), encoded by WP_012994239.1 or WP_012995330.1.
- R-3-hydroxypalmitoyl-[acyl-carrier protein] -> H2O + Trans-Hexadec-2-enoyl-[acyl-carrier protein] in the cytosol. 3-hydroxyacyl-[acyl-carrier-protein] dehydratase (n-C16:0) (EC 4.2.1.59), no gene assigned.
- H+ + NADH + Trans-Hexadec-2-enoyl-[acyl-carrier protein] -> NAD+ + Palmitoyl-ACP (n-C16:0ACP) in the cytosol. Enoyl-[acyl-carrier-protein] reductase (NADH) (n-C16:0) (EC 1.3.1.9), encoded by WP_012995332.1.
- H+ + Malonyl-[acyl-carrier protein] + Palmitoyl-ACP (n-C16:0ACP) -> 3-Oxooctadecanoyl-[acyl-carrier protein] + Acyl carrier protein + CO2 in the cytosol. 3-oxoacyl-[acyl-carrier-protein] synthase (n-C18:0) (EC 2.3.1.41), encoded by WP_012995328.1 or WP_012995333.1.
- 3-Oxooctadecanoyl-[acyl-carrier protein] + H+ + NADPH <-> (R)-3-Hydroxyoctadecanoyl-[acyl-carrier protein] + NADP+ in the cytosol. 3-oxoacyl-[acyl-carrier-protein] reductase (n-C18:0) (EC 1.1.1.100), encoded by WP_012994239.1 or WP_012995330.1.
- (R)-3-Hydroxyoctadecanoyl-[acyl-carrier protein] -> H2O + Trans-octadec-2-enoyl-[acyl-carrier protein] in the cytosol. 3-hydroxyacyl-[acyl-carrier-protein] dehydratase (n-C18:0) (EC 4.2.1.61), no gene assigned.
- H+ + NADH + Trans-octadec-2-enoyl-[acyl-carrier protein] -> NAD+ + Octadecanoyl-ACP (n-C18:0ACP) in the cytosol. Enoyl-[acyl-carrier-protein] reductase (NADH) (n-C18:0) (EC 1.3.1.9), encoded by WP_012995332.1.
- Acyl carrier protein + ATP + Tetradecanoate (n-C14:0) -> AMP + Myristoyl-ACP (n-C14:0ACP) + Diphosphate in the cytosol. Acyl-[acyl-carrier-protein] synthetase (n-C14:0) (EC 6.2.1.20), no gene assigned.
- Acyl carrier protein + ATP + Tetradecenoate (n-C14:1) -> AMP + Diphosphate + Cis-tetradec-7-enoyl-[acyl-carrier protein] (n-C14:1) in the cytosol. Acyl-[acyl-carrier-protein] synthetase  (n-C14:1) (EC 6.2.1.20), no gene assigned.
- H+ + Malonyl-[acyl-carrier protein] + Cis-tetradec-7-enoyl-[acyl-carrier protein] (n-C14:1) -> 3-oxo-cis-palm-9-eoyl-[acyl-carrier protein] + Acyl carrier protein + CO2 in the cytosol. 3-oxoacyl-[acyl-carrier-protein] synthase (n-C16:1) (EC 2.3.1.41), encoded by WP_012995328.1 or WP_012995333.1.
- 3-oxo-cis-palm-9-eoyl-[acyl-carrier protein] + H+ + NADPH -> (R)-3-hydroxy-cis-palm-9-eoyl-[acyl-carrier protein] + NADP+ in the cytosol. 3-oxoacyl-[acyl-carrier-protein] reductase (n-C16:1) (EC 1.1.1.100), encoded by WP_012994239.1 or WP_012995330.1.
- (R)-3-hydroxy-cis-palm-9-eoyl-[acyl-carrier protein] -> H2O + Trans-3-cis-9-palmitoleoyl-[acyl-carrier protein] in the cytosol. 3-hydroxyacyl-[acyl-carrier-protein] dehydratase (n-C16:1) (EC 4.2.1.61), no gene assigned.
- H+ + NADH + Trans-3-cis-9-palmitoleoyl-[acyl-carrier protein] -> Cis-hexadec-9-enoyl-[acyl-carrier protein] (n-C16:1) + NAD+ in the cytosol. Enoyl-[acyl-carrier-protein] reductase (NADH) (n-C16:1) (EC 1.3.1.9), encoded by WP_012995332.1.
- H+ + Cis-hexadec-9-enoyl-[acyl-carrier protein] (n-C16:1) + Malonyl-[acyl-carrier protein] -> 3-oxo-cis-vacc-11-enoyl-[acyl-carrier protein] + Acyl carrier protein + CO2 in the cytosol. 3-oxoacyl-[acyl-carrier-protein] synthase (n-C18:1) (EC 2.3.1.179), encoded by WP_012995328.1 or WP_012995333.1.
- 3-oxo-cis-vacc-11-enoyl-[acyl-carrier protein] + H+ + NADPH -> (R)-3-hydroxy-cis-vacc-11-enoyl-[acyl-carrier protein] + NADP+ in the cytosol. 3-oxoacyl-[acyl-carrier-protein] reductase (n-C18:1) (EC 1.1.1.100), encoded by WP_012994239.1 or WP_012995330.1.
- (R)-3-hydroxy-cis-vacc-11-enoyl-[acyl-carrier protein] -> H2O + Trans-3-cis-11-vacceoyl-[acyl-carrier protein] in the cytosol. 3-hydroxyacyl-[acyl-carrier-protein] dehydratase (n-C18:1) (EC 4.2.1.61), no gene assigned.
- H+ + NADH + Trans-3-cis-11-vacceoyl-[acyl-carrier protein] -> NAD+ + Cis-octadec-11-enoyl-[acyl-carrier protein] (n-C18:1) in the cytosol. Enoyl-[acyl-carrier-protein] reductase (NADH) (n-C18:1) (EC 1.3.1.9), encoded by WP_012995332.1.
- Acyl carrier protein + ATP + Hexadecanoate (n-C16:0) -> AMP + Palmitoyl-ACP (n-C16:0ACP) + Diphosphate in the cytosol. Acyl-[acyl-carrier-protein] synthetase  (n-C16:0) (EC 6.2.1.20), no gene assigned.
- Acyl carrier protein + ATP + Hexadecenoate (n-C16:1) -> AMP + Cis-hexadec-9-enoyl-[acyl-carrier protein] (n-C16:1) + Diphosphate in the cytosol. Acyl-[acyl-carrier-protein] synthetase  (n-C16:1), no gene assigned.
- Acyl carrier protein + ATP + Octadecenoate (n-C18:1) -> AMP + Cis-octadec-11-enoyl-[acyl-carrier protein] (n-C18:1) + Diphosphate in the cytosol. Acyl-[acyl-carrier-protein] synthetase  (n-C18:1), no gene assigned.
- Acyl carrier protein + ATP + Octadecanoate (n-C18:0) -> AMP + Octadecanoyl-ACP (n-C18:0ACP) + Diphosphate in the cytosol. Acyl-[acyl-carrier-protein] synthetase  (n-C18:0) (EC 6.2.1.20), no gene assigned.
- Acyl carrier protein + ATP + Dodecanoate (n-C12:0) -> AMP + Dodecanoyl-ACP (n-C12:0ACP) + Diphosphate in the cytosol. Acyl-[acyl-carrier-protein] synthetase  (n-C12:0) (EC 6.2.1.), no gene assigned.
- Trans-Dec-2-enoyl-[acyl-carrier protein] <-> Cis-dec-3-enoyl-[acyl-carrier protein] (n-C10:1) in the cytosol. Trans-2-decenoyl-ACP isomerase, no gene assigned.
- Cis-dec-3-enoyl-[acyl-carrier protein] (n-C10:1) + H+ + Malonyl-[acyl-carrier protein] -> 3-oxo-cis-dodec-5-enoyl-[acyl-carrier protein] + Acyl carrier protein + CO2 in the cytosol. 3-oxoacyl-[acyl-carrier-protein] synthase (n-C12:1) (EC 2.3.1.41), encoded by WP_012995328.1 or WP_012995333.1.
- 3-oxo-cis-dodec-5-enoyl-[acyl-carrier protein] + H+ + NADPH -> (R)-3-hydroxy-cis-dodec-5-enoyl-[acyl-carrier protein] + NADP+ in the cytosol. 3-oxoacyl-[acyl-carrier-protein] reductase (n-C12:1) (EC 1.1.1.100), encoded by WP_012994239.1 or WP_012995330.1.
- (R)-3-hydroxy-cis-dodec-5-enoyl-[acyl-carrier protein] -> H2O + Trans-3-cis-5-dodecenoyl-[acyl-carrier protein] in the cytosol. 3-hydroxyacyl-[acyl-carrier-protein] dehydratase (n-C12:1) (EC 4.2.1.61), no gene assigned.
- H+ + NADH + Trans-3-cis-5-dodecenoyl-[acyl-carrier protein] -> Cis-dodec-5-enoyl-[acyl-carrier protein] (n-C12:1) + NAD+ in the cytosol. Enoyl-[acyl-carrier-protein] reductase (NADH) (n-C12:1) (EC 1.3.1.9), encoded by WP_012995332.1.
- Cis-dodec-5-enoyl-[acyl-carrier protein] (n-C12:1) + H+ + Malonyl-[acyl-carrier protein] -> 3-oxo-cis-myristol-7-eoyl-[acyl-carrier protein] + Acyl carrier protein + CO2 in the cytosol. 3-oxoacyl-[acyl-carrier-protein] synthase (n-C14:1) (EC 2.3.1.41), encoded by WP_012995328.1 or WP_012995333.1.
- 3-oxo-cis-myristol-7-eoyl-[acyl-carrier protein] + H+ + NADPH -> (R)-3-hydroxy-cis-myristol-7-eoyl-[acyl-carrier protein] + NADP+ in the cytosol. 3-oxoacyl-[acyl-carrier-protein] reductase (n-C14:1) (EC 1.1.1.100), encoded by WP_012994239.1 or WP_012995330.1.
- (R)-3-hydroxy-cis-myristol-7-eoyl-[acyl-carrier protein] -> H2O + Trans-3-cis-7-myristoleoyl-[acyl-carrier protein] in the cytosol. 3-hydroxyacyl-[acyl-carrier-protein] dehydratase (n-C14:1) (EC 4.2.1.61), no gene assigned.
- H+ + NADH + Trans-3-cis-7-myristoleoyl-[acyl-carrier protein] -> NAD+ + Cis-tetradec-7-enoyl-[acyl-carrier protein] (n-C14:1) in the cytosol. Enoyl-[acyl-carrier-protein] reductase (NADH) (n-C14:1) (EC 1.3.1.9), encoded by WP_012995332.1.
- 2 D-Alanine + ATP <-> ADP + D-Alanyl-D-alanine + H+ + Phosphate in the cytosol. D-alanine-D-alanine ligase (reversible) (EC 6.3.2.4), encoded by WP_012994238.1 or WP_012996116.1.
- D-Alanyl-D-alanine + ATP + UDP-N-acetylmuramoyl-L-alanyl-D-gamma-glutamyl-meso-2,6-diaminopimelate -> ADP + H+ + Phosphate + UDP-N-acetylmuramoyl-L-alanyl-D-glutamyl-meso-2,6-diaminopimeloyl-D-alanyl-D-alanine in the cytosol. UDP-N-acetylmuramoyl-L-alanyl-D-glutamyl-meso-2,6-diaminopimeloyl-D-alanyl-D-alanine synthetase (EC 6.3.2.10), encoded by WP_012995477.1.
- Undecaprenyl phosphate + UDP-N-acetylmuramoyl-L-alanyl-D-glutamyl-meso-2,6-diaminopimeloyl-D-alanyl-D-alanine -> Undecaprenyl-diphospho-N-acetylmuramoyl-L-alanyl-D-glutamyl-meso-2,6-diaminopimeloyl-D-alanyl-D-alanine + UMP in the cytosol. Phospho-N-acetylmuramoyl-pentapeptide-transferase (meso-2,6-diaminopimelate) (EC 2.7.8.13), encoded by WP_012995476.1.
- UDP-N-acetyl-D-glucosamine + Undecaprenyl-diphospho-N-acetylmuramoyl-L-alanyl-D-glutamyl-meso-2,6-diaminopimeloyl-D-alanyl-D-alanine -> H+ + Undecaprenyl-diphospho-N-acetylmuramoyl-(N-acetylglucosamine)-L-ala-D-glu-meso-2,6-diaminopimeloyl-D-ala-D-ala + UDP in the cytosol. UDP-N-acetylglucosamine-N-acetylmuramyl-(pentapeptide)pyrophosphoryl-undecaprenol N-acetylglucosamine transferase (EC 2.4.1.227), encoded by WP_012995473.1.
- Undecaprenyl-diphospho-N-acetylmuramoyl-(N-acetylglucosamine)-L-ala-D-glu-meso-2,6-diaminopimeloyl-D-ala-D-ala [cytosol] <-> Undecaprenyl-diphospho-N-acetylmuramoyl-(N-acetylglucosamine)-L-ala-D-glu-meso-2,6-diaminopimeloyl-D-ala-D-ala [extracellular space]. PBP substrate translocator, encoded by WP_012995470.1.
- Two linked disacharide pentapeptide murein units (uncrosslinked, middle of chain) + Undecaprenyl-diphospho-N-acetylmuramoyl-(N-acetylglucosamine)-L-ala-D-glu-meso-2,6-diaminopimeloyl-D-ala-D-ala -> H+ + Three linked disacharide pentapeptide murein units (uncrosslinked, middle of chain) + Undecaprenyl diphosphate in the extracellular space. Murein polymerizing transglycosylase 2 (three linked units), encoded by WP_012994425.1.
- Three linked disacharide pentapeptide murein units (uncrosslinked, middle of chain) -> 2 D-Alanine + Three disacharide linked murein units (pentapeptide crosslinked tetrapeptide (A2pm->D-ala) tetrapeptide corsslinked tetrapeptide (A2pm->D-ala)) (middle of chain) in the extracellular space. Murein crosslinking transpeptidase 1A:(A2pm->D-ala) (periplasm), encoded by WP_012994425.1 or WP_012994920.1.
- H2O + Three disacharide linked murein units (pentapeptide crosslinked tetrapeptide (A2pm->D-ala) tetrapeptide corsslinked tetrapeptide (A2pm->D-ala)) (middle of chain) -> D-Alanine + Three disacharide linked murein units (tetrapeptide crosslinked tetrapeptide (A2pm->D-ala) & tetrapeptide corsslinked tetrapeptide (A2pm->D-ala)) (middle of chain) in the extracellular space. Murein D,D-carboxypeptidase (murein5px4px4p) (periplasm) (EC 3.4.16.4), encoded by WP_012995173.1.
- H2O + Undecaprenyl diphosphate -> H+ + Phosphate + Undecaprenyl phosphate in the extracellular space. Undecaprenyl-diphosphatase (periplasm), encoded by WP_012995030.1.
- 2 Undecaprenyl-diphospho-N-acetylmuramoyl-(N-acetylglucosamine)-L-ala-D-glu-meso-2,6-diaminopimeloyl-D-ala-D-ala -> 2 H+ + Two linked disacharide pentapeptide murein units (uncrosslinked, middle of chain) + 2 Undecaprenyl diphosphate in the extracellular space. Murein polymerizing transglycosylase, encoded by WP_012994425.1.
- Two linked disacharide pentapeptide murein units (uncrosslinked, middle of chain) -> D-Alanine + Two disacharide linked murein units, pentapeptide crosslinked tetrapeptide (A2pm->D-ala) (middle of chain) in the extracellular space. Murein crosslinking transpeptidase 1A:(A2pm->D-ala) (periplasm), encoded by WP_012994425.1 or WP_012994920.1.
- H2O + Two disacharide linked murein units, pentapeptide crosslinked tetrapeptide (A2pm->D-ala) (middle of chain) -> D-Alanine + Two disacharide linked murein units, tetrapeptide corsslinked tetrapeptide (A2pm->D-ala) (middle of chain) in the extracellular space. Murein D,D-carboxypeptidase (murein5px4p) (periplasm) (EC 3.4.16.4), encoded by WP_012995173.1.
- Two linked disacharide pentapeptide murein units (uncrosslinked, middle of chain) -> D-Alanyl-D-alanine + Two disacharide linked murein units, pentapeptide corsslinked tripeptide (A2pm->A2pm) (middle of chain) in the extracellular space. Murein crosslinking transpeptidase 1B:(A2pm->A2pm) (periplasm), encoded by WP_012994425.1.
- H2O + Two linked disacharide pentapeptide murein units (uncrosslinked, middle of chain) -> D-Alanine + Two linked disacharide pentapeptide and tetrapeptide murein units (uncrosslinked, middle of chain) in the extracellular space. Murein D,D-carboxypeptidase (murein5p5p) (periplasm) (EC 3.4.16.4), encoded by WP_012995173.1.
- H2O + Two linked disacharide pentapeptide and tetrapeptide murein units (uncrosslinked, middle of chain) -> D-Alanine + Two linked disacharide tetrapeptide murein units (uncrosslinked, middle of chain) in the extracellular space. Murein D,D-carboxypeptidase (murein5p4p) (periplasm) (EC 3.4.16.4), encoded by WP_012995173.1.
- H2O + Palmitoyl-CoA (n-C16:0CoA) -> CoA + H+ + Hexadecanoate (n-C16:0) in the cytosol. Fatty-acid-CoA thioesterase (hexadecanoate) (EC 3.1.2.22), no gene assigned.
- ATP [cytosol] + CoA [cytosol] + H+ [periplasm] + Tetradecenoate (n-C14:1) [periplasm] -> AMP [cytosol] + H+ [cytosol] + Diphosphate [cytosol] + Tetradecenoyl-CoA (n-C14:1CoA) [cytosol]. Fatty-acid-CoA ligase (tetradecenoate transport via vectoral Co-A coupling), no gene assigned.
- H2O + Tetradecenoyl-CoA (n-C14:1CoA) -> CoA + H+ + Tetradecenoate (n-C14:1) in the cytosol. Fatty-acid-CoA thioesterase (tetradecenoate), no gene assigned.
- ATP [cytosol] + CoA [cytosol] + H+ [periplasm] + Hexadecenoate (n-C16:1) [periplasm] -> AMP [cytosol] + H+ [cytosol] + Hexadecenoyl-CoA (n-C16:1CoA) [cytosol] + Diphosphate [cytosol]. Fatty-acid-CoA ligase (hexadecenoate transport via vectoral Co-A coupling), no gene assigned.
- H2O + Hexadecenoyl-CoA (n-C16:1CoA) -> CoA + H+ + Hexadecenoate (n-C16:1) in the cytosol. Fatty-acid-CoA thioesterase (hexadecenoate), no gene assigned.
- Acetyl-CoA + D-Glucosamine 1-phosphate -> N-Acetyl-D-glucosamine 1-phosphate + CoA + H+ in the cytosol. Glucosamine-1-phosphate N-acetyltransferase (EC 2.3.1.157), encoded by WP_012996140.1.
- N-Acetyl-D-glucosamine 1-phosphate + H+ + UTP -> Diphosphate + UDP-N-acetyl-D-glucosamine in the cytosol. UDP-N-acetylglucosamine diphosphorylase (EC 2.7.7.23), encoded by WP_012996140.1.
- Phosphoenolpyruvate + UDP-N-acetyl-D-glucosamine -> Phosphate + UDP-N-acetyl-3-O-(1-carboxyvinyl)-D-glucosamine in the cytosol. UDP-N-acetylglucosamine 1-carboxyvinyltransferase (EC 2.5.1.7), encoded by WP_012994310.1 or WP_012995472.1 or WP_012996200.1.
- H+ + NADPH + UDP-N-acetyl-3-O-(1-carboxyvinyl)-D-glucosamine -> NADP+ + UDP-N-acetylmuramate in the cytosol. UDP-N-acetylenolpyruvoylglucosamine reductase (EC 1.3.1.98), encoded by WP_012995626.1.
- L-Alanine + ATP + UDP-N-acetylmuramate -> ADP + H+ + Phosphate + UDP-N-acetylmuramoyl-L-alanine in the cytosol. UDP-N-acetylmuramoyl-L-alanine synthetase (EC 6.3.2.8), encoded by WP_012996143.1.
- ATP + D-Glutamate + UDP-N-acetylmuramoyl-L-alanine -> ADP + H+ + Phosphate + UDP-N-acetylmuramoyl-L-alanyl-D-glutamate in the cytosol. UDP-N-acetylmuramoyl-L-alanyl-D-glutamate synthetase (EC 6.3.2.9), encoded by WP_012995475.1.
- Meso-2,6-Diaminoheptanedioate + ATP + UDP-N-acetylmuramoyl-L-alanyl-D-glutamate -> ADP + H+ + Phosphate + UDP-N-acetylmuramoyl-L-alanyl-D-gamma-glutamyl-meso-2,6-diaminopimelate in the cytosol. UDP-N-acetylmuramoyl-L-alanyl-D-glutamyl-meso-2,6-diaminopimelate synthetase (EC 6.3.2.13), encoded by WP_009052050.1 or WP_012995478.1.
- CTP + D-Glucose 1-phosphate + H+ <-> Diphosphate + CDP-glucose in the cytosol. Alpha-D-glucose cytidylyltransferase (EC 2.7.7.33), no gene assigned.
- CDP-glucose -> H2O + CDP-4-dehydro-6-deoxy-D-glucose in the cytosol. CDP glucose 4 6 dehydratase (EC 4.2.1.45), no gene assigned.
- H+ + NADH + CDP-4-dehydro-6-deoxy-D-glucose -> H2O + NAD+ + CDP-4-dehydro-3-6-dideoxy-D-glucose in the cytosol. CDP 4 dehydro 6 deoxyglucose reductase, no gene assigned.
- H+ + NADH + CDP-4-dehydro-3-6-dideoxy-D-glucose -> NAD+ + CDP-abequose in the cytosol. CDP abequose synthase, no gene assigned.
- CDP-abequose + Undecaprenyl diphosphate galactose-rhamnose-mannose -> CDP + H+ + Undecaprenyl diphosphate galactose-rhamnose-mannose-abequose in the cytosol. Abequosyl transferase, no gene assigned.
- Acetyl-CoA + Undecaprenyl diphosphate galactose-rhamnose-mannose-abequose -> CoA + Undecaprenyl diphosphate galactose-rhamnose-mannose-abequose-acetyl in the cytosol. O-antigen Acetyl-Transferase, no gene assigned.
- DTTP + D-Glucose 1-phosphate + H+ -> DTDPglucose + Diphosphate in the cytosol. Glucose-1-phosphate thymidylyltransferase (EC 2.7.7.24), encoded by WP_012994762.1.
- DTDPglucose -> DTDP-4-dehydro-6-deoxy-D-glucose + H2O in the cytosol. DTDPglucose 4,6-dehydratase (EC 4.2.1.46), encoded by WP_012994608.1 or WP_012994761.1.
- DTDP-4-dehydro-6-deoxy-D-glucose -> DTDP-4-dehydro-6-deoxy-L-mannose in the cytosol. DTDP-4-dehydrorhamnose 3,5-epimerase (EC 5.1.3.13), encoded by WP_012994764.1.
- DTDP-4-dehydro-6-deoxy-L-mannose + H+ + NADPH -> DTDP-L-rhamnose + NADP+ in the cytosol. DTDP-4-dehydrorhamnose reductase (EC 1.1.1.133), encoded by WP_012994763.1.
- DTDP-L-rhamnose + Undecaprenyl diphosphate galactose -> DTDP + H+ + Undecaprenyl diphosphate galactose-rhamnose in the cytosol. Rhamnosyl transferase, no gene assigned.
- GDP-D-mannose + Undecaprenyl diphosphate galactose-rhamnose -> GDP + H+ + Undecaprenyl diphosphate galactose-rhamnose-mannose in the cytosol. Mannosyl transferase, no gene assigned.
- D-Glucose 1-phosphate + H+ + UTP -> Diphosphate + UDPglucose in the cytosol. UTP-glucose-1-phosphate uridylyltransferase (irreversible) (EC 2.7.7.9), encoded by WP_012994812.1 or WP_012994989.1.
- D-Fructose 6-phosphate + L-Glutamine -> D-Glucosamine 6-phosphate + L-Glutamate in the cytosol. Glutamine-fructose-6-phosphate transaminase (EC 2.6.1.16), encoded by WP_012995854.1.
- D-Glucosamine 1-phosphate <-> D-Glucosamine 6-phosphate in the cytosol. Phosphoglucosamine mutase (EC 5.4.2.10), encoded by WP_012995855.1.
- D-Glutamate <-> L-Glutamate in the cytosol. Glutamate racemase (EC 5.1.1.3), encoded by WP_012994699.1.
- H2O + Two linked disacharide pentapeptide and tripeptide murein units (uncrosslinked, middle of chain) -> D-Alanine + Two linked disacharide tetrapeptide and tripeptide murein units (uncrosslinked, middle of chain) in the extracellular space. Murein D,D-carboxypeptidase (murein5p3p) (periplasm) (EC 3.4.16.4), encoded by WP_012995173.1.
- H2O + Undecaprenyl diphosphate -> H+ + Phosphate + Undecaprenyl phosphate in the cytosol. Undecaprenyl-diphosphatase, encoded by WP_012995030.1 or WP_012996098.1.
- 2 H+ + Undecaprenyl phosphate + UDPgalactose -> UMP + Undecaprenyl diphosphate galactose in the cytosol. Undecaprenol-phosphate galactosephosphotransferase, no gene assigned.
- GDP-D-mannose + H2O -> GMP + 2 H+ + D-Mannose 1-phosphate in the cytosol. GDP-mannose phyrophosphatase (EC 3.6.1.21), no gene assigned.
- GDP + H+ + D-Mannose 1-phosphate -> GDP-D-mannose + Phosphate in the cytosol. Mannose-1-phosphate guanylyltransferase (GDP) (EC 2.7.7.22), encoded by WP_012994613.1 or WP_012994766.1.

Genes: WP_012994239.1, WP_012995330.1, WP_012995328.1, WP_012995333.1, WP_012994238.1, WP_012996116.1, WP_012995332.1, WP_012996140.1, WP_012994762.1, WP_012994812.1, WP_012994989.1, WP_012995854.1, WP_012994699.1, WP_012994613.1, WP_012994766.1, WP_012994425.1, WP_012994920.1, WP_012995173.1, WP_012995476.1, WP_012995855.1, WP_012994764.1, WP_012994763.1, WP_012994608.1, WP_012994761.1, WP_009052050.1, WP_012995478.1, WP_012995470.1, WP_012994310.1, WP_012995472.1, WP_012996200.1, WP_012995473.1, WP_012995475.1, WP_012996143.1, WP_012995626.1, WP_012995030.1, WP_012996098.1, WP_012995477.1